spermidine hydroxycinnamic acid conjugates biosynthesis

Organism: Medicago truncatula
Source: MtruncatulaCyc table of 20230103 (computationally predicted pathway/genome database)

Identifier: PWY-6442
Synonyms: spermidine phenylpropanoid conjugates biosynthesis; polyamine conjugates biosynthesis
Pathway class: Nitrogen-Containing Secondary Compound Biosynthesis
Evidence in the reference record: experimental
References: PMID 19077165, 19762055

Summary (from the reference record of this pathway):
Polyamine hydroxycinnamic acid conjugates (polyamine phenylpropanoid conjugates) belong to the larger group of hydroxycinnamic acid amides. Polyamine conjugates have been identified in flowers of many plant species. Their exact role has not been proved. They may offer pollen grains protection against environmental stresses such as UV irradiation as well as pathogen attack. The accumulation of polyamine conjugates in pollen has also been associated with fertility. Dihydroxyferuloyl-sinapoyl spermidine is the predominant polyamine conjugate found in Arabidopsis flowers buds [PMID 19077165]. The biosynthetic pathway leading to this spermidine conjugate has only been proposed recently. Biochemical and genetic data demonstrated the involvement of a spermidine hydroxycinnamoyl transferase (SHT), an O-methyltransferase (TSM1), and a cytochrome P450 monooxygenase (CYP98A8). Similar gene expression profiles were found for SHT, TSM1 and CYP98A8.

Reaction steps:
1. 3 (E)-4-coumaroyl-CoA + spermidine => 3 H+ + tricoumaroyl spermidine + 3 coenzyme A (EC 2.3.1.M34; RXN-11257)
   enzyme: spermidine:4-coumaroyl-CoA N-acyltransferase, encoded by MtrunA17_Chr3g0134101, MtrunA17_Chr3g0134121, MtrunA17_Chr3g0134131, MtrunA17_Chr4g0054081, MtrunA17_Chr4g0072041, MtrunA17_Chr7g0253541
2. tricoumaroyl spermidine + 3 reduced two electron carrier + 3 dioxygen => tricaffeoyl spermidine + 3 oxidized electron carrier + 3 H2O (EC 1.14.99; RXN-11260)
   no enzyme is linked to this step in the database
3. 3 (E)-caffeoyl-CoA + spermidine => 3 H+ + 3 coenzyme A + tricaffeoyl spermidine (EC 2.3.1.M34; RXN-11258)
   enzyme: spermidine:caffeoyl-CoA N-acyltransferase, encoded by MtrunA17_Chr3g0134101, MtrunA17_Chr3g0134121, MtrunA17_Chr3g0134131, MtrunA17_Chr4g0054081, MtrunA17_Chr4g0072041, MtrunA17_Chr7g0253541
4. 3 S-adenosyl-L-methionine + tricaffeoyl spermidine => 3 H+ + triferuloyl spermidine + 3 S-adenosyl-L-homocysteine (EC 2.1.1; RXN-11261)
   no enzyme is linked to this step in the database
   follows step 2
5. 3 feruloyl-CoA + spermidine => 3 H+ + 3 coenzyme A + triferuloyl spermidine (EC 2.3.1.M34; RXN-11259)
   enzyme: spermidine:feruloyl-CoA N-acyltransferase, encoded by MtrunA17_Chr3g0134101, MtrunA17_Chr3g0134121, MtrunA17_Chr3g0134131, MtrunA17_Chr4g0054081, MtrunA17_Chr4g0072041, MtrunA17_Chr7g0253541
6. triferuloyl spermidine + 3 dioxygen + 3 reduced two electron carrier => trihydroxyferuloyl spermidine + 3 H2O + 3 oxidized electron carrier (EC 1.14.99; RXN-11262)
   no enzyme is linked to this step in the database
   follows step 4
7. S-adenosyl-L-methionine + trihydroxyferuloyl spermidine => H+ + dihydroxyferuloyl-sinapoyl spermidine + S-adenosyl-L-homocysteine (EC 2.1.1; RXN-11263)
   no enzyme is linked to this step in the database

Genes (6): MtrunA17_Chr3g0134101, MtrunA17_Chr3g0134121, MtrunA17_Chr3g0134131, MtrunA17_Chr4g0054081, MtrunA17_Chr4g0072041, MtrunA17_Chr7g0253541
